Organism: Gossypium darwinii. Proteins placed by automatic annotation (unreviewed entries).

Other members. Genes: ES288_D13G024800v1 (A0A5D1ZTT2), ES288_A13G020500v1 (A0A5D2DVU1)

Pathway: flavonoid biosynthesis (secondary metabolite biosynthesis) in Gossypium darwinii.
